Oxidative phosphorylation in Upupa epops

Class: Energy metabolism. Proteins placed by automatic annotation (unreviewed entries).

Member: cytochrome-c oxidase (EC 7.1.1.9). Genes: COI (D3GEC7)
  4 Fe(II)-[cytochrome c] + O2 + 8 H(+)(in) = 4 Fe(III)-[cytochrome c] + 2 H2O + 4 H(+)(out) [RHEA:11436]
Other members. Genes: Cox5a (UPUEPO_R07264, A0A7K6ALG1), Cox7b (UPUEPO_R00513, A0A7K6AR93), Cox6c (UPUEPO_R15023, A0A7K6AZC2), Cox7c (UPUEPO_R07099, A0A7K6AZJ3), Cox4i1 (UPUEPO_R01096, A0A7K6B6Q3), Cox8a (UPUEPO_R14172, A0A7K6BE71), Cox6a1 (UPUEPO_R01615, A0A7K6BG25)
